Subunit: TOM1
Organism: Homo sapiens

Predicted complexes listed under this subunit:
1. TOM1, LIMCH1 [hu.MAP3]
2. TOM1, FBXO46 [hu.MAP3]
3. TOM1, TOM1L1, PLAC9, TOM1L2, TOLLIP, CUEDC1 [hu.MAP3]
4. TOM1, TOM1L1, PLAC9, TOM1L2, SSH1, AIF1L, TOLLIP, CUEDC1 [hu.MAP3]